# External stimuli response > gravity > sensing and signalling > ubiquitin protein ligase (WAV3)

Organism: Capsicum annuum
Source: MapMan bin assignment (PLAZA 5.0)

Genes assigned to this bin (2):
- CAN.G1061.18
- CAN.G723.28

Identifier: 26.3.1.6
Parent bin: External stimuli response > gravity > sensing and signalling
